Fhip1a
Organism: Mus musculus (translated from human by orthology)
Identifier: Q505K2
Protein name: FHF complex subunit HOOK-interacting protein 1A

Regulation collected from pathway and interaction resources:
- Ar (Androgen receptor) regulates transcription of Fhip1a [HTRIdb; PMID 20610535]
- Binding partners, no direction known: Aktip [HINT, IntAct; PMID 32073997, 33961781]